L-leucine biosynthesis in Butyrivibrio fibrisolvens DSM 3071

Class: Amino-acid biosynthesis. Proteins placed by automatic annotation (unreviewed entries).

Sub-pathway: L-leucine from 3-methyl-2-oxobutanoate
Step 1 of 4: 2-isopropylmalate synthase (EC 2.3.3.13). Genes: leuA (SAMN02745229_01471, A0A1M5YGL3)
  3-methyl-2-oxobutanoate + acetyl-CoA + H2O = (2S)-2-isopropylmalate + CoA + H(+) [RHEA:21524]
Step 2 of 4: 3-isopropylmalate dehydratase (EC 4.2.1.33). Genes: leuC (SAMN02745229_02205, A0A1M5ZF19), leuD (SAMN02745229_02206, A0A1M5ZFA1)
  (2R,3S)-3-isopropylmalate = (2S)-2-isopropylmalate [RHEA:32287]
Step 3 of 4: 3-isopropylmalate dehydrogenase (EC 1.1.1.85). Genes: leuB (SAMN02745229_00038, A0A1M5PMI4)
  (2R,3S)-3-isopropylmalate + NAD(+) = 4-methyl-2-oxopentanoate + CO2 + NADH [RHEA:32271]
Step 4 of 4: branched-chain-amino-acid transaminase (EC 2.6.1.42). Genes: SAMN02745229_02209 (A0A1M5ZF97)
  L-isoleucine + 2-oxoglutarate = (S)-3-methyl-2-oxopentanoate + L-glutamate [RHEA:24801]
  L-valine + 2-oxoglutarate = 3-methyl-2-oxobutanoate + L-glutamate [RHEA:24813]
  L-leucine + 2-oxoglutarate = 4-methyl-2-oxopentanoate + L-glutamate [RHEA:18321]
